Pathway: Other glycan degradation - Microterricola viridarii
KEGG pathway mvd00511
Organism: Microterricola viridarii (Prokaryotes > Bacteria > Actinomycetota > Microterricola)
Genes are placed on KEGG's reference pathway by orthology. The organism may not use every step.
Class: Metabolism > Glycan biosynthesis and metabolism

Genes
- AWU67_01580: beta-N-acetylhexosaminidase [K12373; EC 3.2.1.52]
- AWU67_03520: alpha-L-fucosidase [K01206; EC 3.2.1.51]
- AWU67_03555: alpha-L-fucosidase [K01206; EC 3.2.1.51]
